Polypeptide chain elongation in Baudoinia panamericana UAMH 10762

Class: Protein biosynthesis. Proteins placed by automatic annotation (unreviewed entries).

Member. Genes: BAUCODRAFT_34067 (M2MJ33)
  ATP + H2O = ADP + phosphate + H(+) [RHEA:13065]
Other members. Genes: MEF1 (BAUCODRAFT_149697, M2MDG5)
